Xanthomonas citri pv. fuscans ISO118C1
======================================

Carbohydrate-active enzymes of this genome, by CAZy family (locus or protein name [GenBank protein]).
Taxonomy ID: 366649
Lineage: cellular organisms; Bacteria; Pseudomonadati; Pseudomonadota; Gammaproteobacteria; Lysobacterales; Lysobacteraceae; Xanthomonas; Xanthomonas citri group; Xanthomonas citri
Glycoside Hydrolases (GH) in 100 proteins; GlycosylTransferases (GT) in 50 proteins; Polysaccharide Lyases (PL) in 1 proteins; Carbohydrate Esterases (CE) in 7 proteins; Carbohydrate-Binding Modules (CBM) in 15 proteins

GH1 (1): AC613_19045 [AZU19074.1]
GH2 (5): AC613_21535 [AZU19538.1]; AC613_03580 [AZU16199.1]; AC613_16890 [AZU18662.1]; AC613_07450 [AZU16918.1]; AC613_06590 [AZU16755.1]
GH3 (6): AC613_07445 [AZU16917.1]; AC613_14145 [AZU18160.1]; AC613_21445 [AZU19522.1]; AC613_15865 [AZU18473.1]; AC613_19710 [AZU19198.1]; AC613_16455 [AZU18585.1]
GH4 (1): AC613_07410 [AZU16910.1]
GH5 (5): AC613_00160 [AZU15555.1]; AC613_01720 [AZU15849.1]; AC613_00155 [AZU15554.1]; AC613_00150 [AZU15553.1]; AC613_14130 [AZU18157.1]
GH5+CBM2 (1): AC613_03125 [AZU16111.1]
GH5+CBM63 (1): AC613_03040 [AZU16094.1]
GH6 (1): AC613_03050 [AZU16096.1]
GH8 (1): AC613_17885 [AZU18857.1]
GH9 (1): AC613_09635 [AZU17340.1]
GH10 (2): AC613_21530 [AZU19537.1]; AC613_21560 [AZU19542.1]
GH12 (1): AC613_17845 [AZU18849.1]
GH13 (7): AC613_00495 [AZU15620.1]; AC613_00490 [AZU15619.1]; AC613_04015 [AZU16282.1]; AC613_17770 [AZU18834.1]; AC613_13000 [AZU17961.1]; AC613_02165 [AZU15933.1]; AC613_13060 [AZU17969.1]
GH15 (3): AC613_06775 [AZU16791.1]; AC613_05825 [AZU16614.1]; AC613_20670 [AZU19372.1]
GH16 (1): AC613_06565 (fragment) [AZU16750.1]
GH18 (1): AC613_07460 [AZU16920.1]
GH20 (1): AC613_07455 [AZU16919.1]
GH23 (2): AC613_09995 [AZU17407.1]; AC613_18115 [AZU18898.1]
GH23+CBM50 (2): AC613_05345 [AZU16525.1]; AC613_09130 [AZU17247.1]
GH28 (2): AC613_03350 [AZU16153.1]; AC613_10295 [AZU17466.1]
GH29 (2): AC613_06580 [AZU16753.1]; AC613_07465 [AZU16921.1]
GH30 (1): AC613_05820 [AZU16613.1]
GH31 (1): AC613_14270 [AZU18178.1]
GH33 (1): AC613_07370 [AZU16902.1]
GH35 (3): AC613_14275 [AZU18179.1]; AC613_07395 [AZU16907.1]; AC613_13150 [AZU17982.1]
GH37 (1): AC613_03085 (TreA) [AZU16103.1]
GH39 (1): AC613_20550 [AZU19349.1]
GH43 (2): AC613_13115 [AZU17976.1]; AC613_21580 [AZU19546.1]
GH43+CBM91 (2): AC613_00440 [AZU15609.1]; AC613_21440 [AZU19521.1]
GH51 (1): AC613_06560 [AZU16749.1]
GH53 (2): AC613_06595 [AZU16756.1]; AC613_02905 [AZU16070.1]
GH67 (1): AC613_21425 [AZU19518.1]
GH73 (1): AC613_12690 (FlgJ) [AZU17903.1]
GH74 (1): AC613_14285 [AZU18181.1]
GH77 (1): AC613_02160 [AZU15932.1]
GH84 (1): AC613_20010 [AZU19249.1]
GH92 (3): AC613_22260 [AZU19663.1]; AC613_07400 [AZU16908.1]; AC613_05840 [AZU16617.1]
GH94 (1): AC613_21250 [AZU19484.1]
GH95 (2): AC613_14265 [AZU18177.1]; AC613_10435 [AZU17494.1]
GH97 (1): AC613_16895 [AZU18663.1]
GH98+CBM35 (1): AC613_04125 [AZU16302.1]
GH103 (4): AC613_11595 [AZU17697.1]; AC613_21750 [AZU19573.1]; AC613_03355 [AZU16154.1]; AC613_22510 [AZU19708.1]
GH108 (1): AC613_15130 [AZU18333.1]
GH113 (1): AC613_17915 [AZU18863.1]
GH115 (1): AC613_21245 [AZU19483.1]
GH121 (1): AC613_13120 [AZU17977.1]
GH125 (1): AC613_07405 [AZU16909.1]
GH144 (1): AC613_10670 [AZU17538.1]
GH146 (1): AC613_13100 [AZU17974.1]
GH158 (1): AC613_03990 [AZU16277.1]
GH186 (1): AC613_21690 [AZU19566.1]
GHnc (6): AC613_18500 [AZU18969.1]; AC613_02100 [AZU15920.1]; AC613_09540 [AZU17322.1]; AC613_11710 [AZU17720.1]; AC613_05590 [AZU16571.1]; AC613_03360 [AZU16155.1]
GT1 (2): AC613_19970 [AZU19243.1]; AC613_12850 [AZU17933.1]
GT2 (15): AC613_14685 [AZU18252.1]; AC613_17925 [AZU18865.1]; AC613_20700 [AZU19378.1]; AC613_17895 [AZU18859.1]; AC613_17935 [AZU18866.1]; AC613_19350 [AZU19131.1]; AC613_03145 [AZU16114.1]; AC613_07615 [AZU16949.1]; AC613_19910 [AZU19231.1]; AC613_18265 [AZU18926.1]; AC613_11330 [AZU17651.1]; AC613_12860 [AZU17935.1]; AC613_18900 [AZU19047.1]; AC613_05530 [AZU16559.1]; AC613_14050 [AZU18144.1]
GT2+GT2 (1): AC613_13295 [AZU18009.1]
GT2+GTnc (1): AC613_07270 [AZU16883.1]
GT4 (6): AC613_17650 [AZU18812.1]; AC613_05220 [AZU16509.1]; AC613_19035 [AZU19072.1]; AC613_12915 [AZU17945.1]; AC613_14650 [AZU18245.1]; AC613_14655 [AZU18246.1]
GT4+GT4 (2): AC613_18320 [AZU18936.1]; AC613_18300 [AZU18932.1]
GT5 (1): AC613_02145 [AZU15929.1]
GT9 (1): AC613_05385 [AZU16532.1]
GT19 (1): AC613_16060 [AZU18510.1]
GT20 (1): AC613_06770 [AZU16790.1]
GT26 (1): AC613_12890 [AZU17940.1]
GT28 (1): AC613_03925 [AZU16264.1]
GT30 (1): AC613_17635 [AZU18809.1]
GT32 (1): AC613_09660 [AZU17345.1]
GT41 (1): AC613_04750 [AZU16422.1]
GT51 (4): AC613_07610 [AZU16948.1]; AC613_17220 [AZU18727.1]; AC613_05665 [AZU16585.1]; AC613_07275 [AZU16884.1]
GT70 (1): AC613_12900 [AZU17942.1]
GT94 (1): AC613_12910 [AZU17944.1]
GT119 (2): AC613_03920 [AZU16263.1]; AC613_03345 [AZU16152.1]
GT121 (2): AC613_19355 [AZU19132.1]; AC613_17645 [AZU18811.1]
GT136 (1): AC613_18280 [AZU18929.1]
GTnc (2): AC613_03705 [AZU16221.1]; AC613_17970 [AZU18871.1]
PL4 (1): AC613_17840 [AZU18848.1]
CE4 (1): AC613_01420 [AZU15793.1]
CE4+GH153 (1): AC613_14045 [AZU18143.1]
CE9 (1): AC613_03615 [AZU16205.1]
CE11 (1): AC613_03955 [AZU16270.1]
CE12 (1): AC613_00415 [AZU15604.1]
CE20 (2): AC613_21430 [AZU19519.1]; AC613_14280 [AZU18180.1]
CBM48+GH13 (5): AC613_00485 [AZU15618.1]; AC613_16575 [AZU18608.1]; AC613_02150 [AZU15930.1]; AC613_02175 [AZU15935.1]; AC613_02155 [AZU15931.1]
CBM50 (3): AC613_19380 [AZU19137.1]; AC613_14505 [AZU18220.1]; AC613_19560 [AZU19172.1]